CDP-diacylglycerol biosynthesis in Pseudaestuariivita atlantica

Class: Phospholipid metabolism. Proteins placed by automatic annotation (unreviewed entries).

Sub-pathway: CDP-diacylglycerol from sn-glycerol 3-phosphate
Step 1 of 3: glycerol-3-phosphate 1-O-acyltransferase (EC 2.3.1.15). Genes: ATO11_09240 (A0A0L1JRJ0)
  sn-glycerol 3-phosphate + an acyl-CoA = a 1-acyl-sn-glycero-3-phosphate + CoA [RHEA:15325]
Step 3 of 3: phosphatidate cytidylyltransferase (EC 2.7.7.41). Genes: ATO11_13910 (A0A0L1JMN4)
  a 1,2-diacyl-sn-glycero-3-phosphate + CTP + H(+) = a CDP-1,2-diacyl-sn-glycerol + diphosphate [RHEA:16229]
